Starch and sucrose metabolism in unclassified Bacteroides (metagenomic species pangenome msp_0485)
Subsystem of Gut microbiome atlas model msp_0485, a genome-scale metabolic model of unclassified Bacteroides (metagenomic species pangenome msp_0485). It holds 20 reactions.
The model file names no subsystems; reactions are grouped by the subsystem or pathway that their identifiers have in BiGG, VMH, KEGG or MetaCyc, so a group may be only a fragment of its pathway.

1. alpha,alpha-Trehalose glucohydrolase, EC 3.2.1.28
   H2O + TRHL → 2 D-Glucose  (cytosol)

2. Maltose:orthophosphate 1-beta-D-glucosyltransferase, EC 2.4.1.8
   Phosphate + H+ + Maltose ⇌ D-Glucose + beta-D-Glucose 1-phosphate  (cytosol)

3. alpha,alpha-Trehalose:orthophosphate beta-D-glucosyltransferase, EC 2.4.1.64
   Phosphate + H+ + TRHL ⇌ D-Glucose + beta-D-Glucose 1-phosphate  (cytosol)

4. Amylomaltase (maltotriose), EC 2.4.1.25
   Maltose + Amylotriose ⇌ D-Glucose + Maltotetraose  (cytosol)

5. Amylomaltase (maltotetraose), EC 2.4.1.25
   Maltose + Maltotetraose ⇌ D-Glucose + Maltopentaose  (cytosol)

6. Amylomaltase (maltopentaose), EC 2.4.1.25
   Maltose + Maltopentaose ⇌ D-Glucose + Maltohexaose  (cytosol)

7. beta-D-Glucose 1-phosphate 1,6-phosphomutase, EC 5.4.2.6
   beta-D-Glucose 1-phosphate ⇌ beta-D-Glucose 6-phosphate  (cytosol)

8. beta-D-Glucoside glucohydrolase, EC 3.2.1.21
   H2O + CELB → 2 beta-D-Glucose  (cytosol)

9. 1,4-beta-D-Glucan glucohydrolase, EC 3.2.1.74, 3.2.1.21
   H2O + CELB → 2 D-Glucose  (cytosol)

10. alpha,alpha-Trehalose-6-phosphate phosphoglucohydrolase, EC 3.2.1.122, 3.2.1.93
   H2O + Trehalose 6-phosphate → D-Glucose + D-glucose-6-phosphate  (cytosol)

11. UDP-D-glucuronate carboxy-lyase, EC 4.1.1.35
   H+ + UDPglucuronate ⇌ CO2 + UDP-xylose  (cytosol)

12. Sucrose 6-phosphate fructohydrolase, EC 3.2.1.26
   H2O + 6-Phosphosucrose → D-glucose-6-phosphate + D-Fructose  (cytosol)

13. Dextrin 6-alpha-D-glucanohydrolase, EC 3.2.1.33
   H2O + Starch → D-Glucose + Amylose  (cytosol)

14. 1,4-alpha-D-Glucan:orthophosphate alpha-D-glucosyltransferase, EC 2.4.1.1
   Phosphate + H+ + Starch ⇌ Glucose-1-phosphate + Amylose  (cytosol)

15. ATP:alpha-D-glucose-1-phosphate adenyltransferase, EC 2.7.7.27
   ATP + Glucose-1-phosphate ⇌ PPi + ADPglucose  (cytosol)

16. CTP:D-glucose-1-phosphate cytidylyltransferase, EC 2.7.7.33
   CTP + Glucose-1-phosphate ⇌ PPi + CDP-glucose  (cytosol)

17. Cyclomaltodextrin dextrin-hydrolase (decyclizing), EC 3.2.1.54
   H2O + Cyclomaltodextrin → Maltodextrin  (cytosol)

18. D-Glucoside glucohydrolase, EC 3.2.1.21
   H2O + D-Glucoside → D-Glucose + ROH  (cytosol)

19. 1,4-alpha-D-Glucan maltohydrolase, EC 3.2.1.2
   Starch → 4 D-Glucose + Maltose  (cytosol)

20. alpha-D-Glucoside glucohydrolase, EC 3.2.1.20
   H2O + Maltose → 2 D-Glucose  (cytosol)